A KEGG organism pathway
Organism: Mucilaginibacter robiniae (Prokaryotes > Bacteria > Bacteroidota > Mucilaginibacter)
Genes are placed on KEGG's reference pathway by orthology. The organism may not use every step.

## Reaction sequence 1 (genes listed for only part of it)
1) GTP => Formamidopyrimidine nucleoside triphosphate. GTP + H2O <=> Formamidopyrimidine nucleoside triphosphate (R00428, EC 3.5.4.16). Catalysed by GTP cyclohydrolase IA: folE (HH214_13480).
2) Formamidopyrimidine nucleoside triphosphate => 2,5-Diaminopyrimidine nucleoside triphosphate. Formamidopyrimidine nucleoside triphosphate + H2O <=> 2,5-Diaminopyrimidine nucleoside triphosphate + Formate (R05046, EC 3.5.4.16). Catalysed by GTP cyclohydrolase IA: folE.
3) 2,5-Diaminopyrimidine nucleoside triphosphate <=> 2,5-Diamino-6-(5'-triphosphoryl-3',4'-trihydroxy-2'-oxopentyl)-amino-4-oxopyrimidine (R05048, EC 3.5.4.16). Catalysed by GTP cyclohydrolase IA: folE.
4) 2,5-Diamino-6-(5'-triphosphoryl-3',4'-trihydroxy-2'-oxopentyl)-amino-4-oxopyrimidine => 7,8-Dihydroneopterin 3'-triphosphate. 7,8-Dihydroneopterin 3'-triphosphate + H2O <=> 2,5-Diamino-6-(5'-triphosphoryl-3',4'-trihydroxy-2'-oxopentyl)-amino-4-oxopyrimidine (R04639, EC 3.5.4.16). Catalysed by GTP cyclohydrolase IA: folE.
5) 7,8-Dihydroneopterin 3'-triphosphate => Dihydroneopterin phosphate. Reaction R04638. No gene is listed for this step.
6) Dihydroneopterin phosphate => 7,8-Dihydroneopterin. Reaction R04621. No gene is listed for this step.
7) 7,8-Dihydroneopterin => 6-(Hydroxymethyl)-7,8-dihydropterin. Reaction R03504. No gene is listed for this step.
8) 6-(Hydroxymethyl)-7,8-dihydropterin => 6-Hydroxymethyl-7,8-dihydropterin diphosphate. ATP + 6-(Hydroxymethyl)-7,8-dihydropterin <=> AMP + 6-Hydroxymethyl-7,8-dihydropterin diphosphate (R03503, EC 2.7.6.3). Catalysed by 2-amino-4-hydroxy-6-hydroxymethyldihydropteridine diphosphokinase: folK (HH214_17310).
9) From the product of step 7: 6-(Hydroxymethyl)-7,8-dihydropterin => Dihydropteroate. 6-(Hydroxymethyl)-7,8-dihydropterin + 4-Aminobenzoate <=> Dihydropteroate + H2O (R03066, EC 2.5.1.15). Catalysed by dihydropteroate synthase: folP (HH214_08105).
10) From the product of step 8: 6-Hydroxymethyl-7,8-dihydropterin diphosphate => Dihydropteroate. 6-Hydroxymethyl-7,8-dihydropterin diphosphate + 4-Aminobenzoate <=> Diphosphate + Dihydropteroate (R03067, EC 2.5.1.15). Catalysed by dihydropteroate synthase: folP.
11) Dihydropteroate => Dihydrofolate. ATP + Dihydropteroate + L-Glutamate <=> ADP + Orthophosphate + Dihydrofolate (R02237, EC 6.3.2.12, 6.3.2.17). Catalysed by dihydrofolate synthase / folylpolyglutamate synthase: HH214_16825.
12) Dihydrofolate <=> Tetrahydrofolate. Tetrahydrofolate + NAD+ <=> Dihydrofolate + NADH + H+ (R00936, EC 1.5.1.3). Catalysed by dihydrofolate reductase: HH214_00045. Alternatively: Tetrahydrofolate + NADP+ <=> Dihydrofolate + NADPH + H+ (R00939, EC 1.5.1.3). Catalysed by dihydrofolate reductase: HH214_00045.

## Reaction sequence 2 (genes listed for only part of it)
1) GTP => Formamidopyrimidine nucleoside triphosphate. Reaction R00428 (folE), as in step 1 of reaction sequence 1.
2) Formamidopyrimidine nucleoside triphosphate => 2,5-Diaminopyrimidine nucleoside triphosphate. Reaction R05046 (folE), as in step 2 of reaction sequence 1.
3) 2,5-Diaminopyrimidine nucleoside triphosphate => 2,5-Diamino-6-(5'-triphosphoryl-3',4'-trihydroxy-2'-oxopentyl)-amino-4-oxopyrimidine. Reaction R05048 (folE), as in step 3 of reaction sequence 1.
4) 2,5-Diamino-6-(5'-triphosphoryl-3',4'-trihydroxy-2'-oxopentyl)-amino-4-oxopyrimidine => 7,8-Dihydroneopterin 3'-triphosphate. Reaction R04639 (folE), as in step 4 of reaction sequence 1.
5) 7,8-Dihydroneopterin 3'-triphosphate => 6-Carboxy-5,6,7,8-tetrahydropterin. 7,8-Dihydroneopterin 3'-triphosphate + H2O <=> 6-Carboxy-5,6,7,8-tetrahydropterin + Acetaldehyde + Triphosphate (R09959, EC 4.1.2.50). Catalysed by 6-pyruvoyltetrahydropterin/6-carboxytetrahydropterin synthase: HH214_13485.
6) 6-Carboxy-5,6,7,8-tetrahydropterin => 7-Carboxy-7-carbaguanine. 6-Carboxy-5,6,7,8-tetrahydropterin <=> 7-Carboxy-7-carbaguanine + Ammonia (R10002, EC 4.3.99.3). Catalysed by 7-carboxy-7-deazaguanine synthase: HH214_20955.
7) 7-Carboxy-7-carbaguanine => 7-Cyano-7-carbaguanine. Reaction R09978. No gene is listed for this step.
8) 7-Cyano-7-carbaguanine => 7-Aminomethyl-7-carbaguanine. Reaction R07605. No gene is listed for this step.

## Reaction sequence 3 (genes listed for only part of it)
1) GTP => (8S)-3',8-Cyclo-7,8-dihydroguanosine 5'-triphosphate. GTP + S-Adenosyl-L-methionine + Reduced acceptor <=> (8S)-3',8-Cyclo-7,8-dihydroguanosine 5'-triphosphate + 5'-Deoxyadenosine + L-Methionine + Acceptor (R09394, EC 4.1.99.22). Catalysed by GTP 3',8-cyclase: moaA (HH214_06760).
2) (8S)-3',8-Cyclo-7,8-dihydroguanosine 5'-triphosphate => Precursor Z. (8S)-3',8-Cyclo-7,8-dihydroguanosine 5'-triphosphate + H2O <=> Precursor Z + Diphosphate (R11372, EC 4.6.1.17). Catalysed by cyclic pyranopterin monophosphate synthase: moaC (HH214_06800).
3) Precursor Z => Molybdopterin. Precursor Z + 2 Thiocarboxy-[sulfur-carrier protein] <=> Molybdopterin + 2 Sulfur-carrier protein (R09395, EC 2.8.1.12). Catalysed by molybdopterin synthase catalytic subunit: HH214_06765.
4) Molybdopterin => Adenylated molybdopterin. Reaction R09726. No gene is listed for this step.
5) Adenylated molybdopterin => Molybdoenzyme molybdenum cofactor. Reaction R09735. No gene is listed for this step.

## Further reactions
- GTP => 2,5-Diamino-6-(5-phospho-D-ribosylamino)pyrimidin-4(3H)-one. GTP + 4 H2O <=> Formate + 2,5-Diamino-6-(5-phospho-D-ribosylamino)pyrimidin-4(3H)-one + 2 Orthophosphate (R00425, EC 3.5.4.25). Catalysed by 3,4-dihydroxy 2-butanone 4-phosphate synthase / GTP cyclohydrolase II: HH214_02085.
- 7,8-Dihydroneopterin 3'-triphosphate => 6-Pyruvoyltetrahydropterin. 7,8-Dihydroneopterin 3'-triphosphate <=> 6-Pyruvoyltetrahydropterin + Triphosphate (R04286, EC 4.2.3.12). Catalysed by 6-pyruvoyltetrahydropterin/6-carboxytetrahydropterin synthase: HH214_13485.
- Dihydrofolate <=> Folate. Dihydrofolate + NAD+ <=> Folate + NADH + H+ (R02235, EC 1.5.1.3). Catalysed by dihydrofolate reductase: HH214_00045.
- Folate => Tetrahydrofolate. Tetrahydrofolate + 2 NAD+ <=> Folate + 2 NADH + 2 H+ (R00937, EC 1.5.1.3). Catalysed by dihydrofolate reductase: HH214_00045.
- Tetrahydrofolate <=> THF-L-glutamate. ATP + Tetrahydrofolate + L-Glutamate <=> ADP + Orthophosphate + THF-L-glutamate (R00942, EC 6.3.2.17). Catalysed by dihydrofolate synthase / folylpolyglutamate synthase: HH214_16825.
- Folate => Tetrahydrofolate. Tetrahydrofolate + 2 NADP+ <=> Folate + 2 NADPH + 2 H+ (R00940, EC 1.5.1.3). Catalysed by dihydrofolate reductase: HH214_00045.
- Dihydrofolate <=> Folate. Dihydrofolate + NADP+ <=> Folate + NADPH + H+ (R02236, EC 1.5.1.3). Catalysed by dihydrofolate reductase: HH214_00045.
- 7,8-Dihydrobiopterin => Tetrahydrobiopterin. Tetrahydrobiopterin + NADP+ <=> 7,8-Dihydrobiopterin + NADPH + H+ (R11765, EC 1.5.1.3). Catalysed by dihydrofolate reductase: HH214_00045.
- Molybdoenzyme molybdenum cofactor => Cytidylyl molybdenum cofactor. Molybdoenzyme molybdenum cofactor + CTP <=> Cytidylyl molybdenum cofactor + Diphosphate (R11582, EC 2.7.7.76). Catalysed by molybdenum cofactor cytidylyltransferase: HH214_15860.
- Chorismate => 4-Amino-4-deoxychorismate. Chorismate + L-Glutamine <=> 4-Amino-4-deoxychorismate + L-Glutamate (R01716, EC 2.6.1.85). Catalysed by para-aminobenzoate synthetase component I: HH214_02365.
- THF-polyglutamate <=> THF-polyglutamate. ATP + THF-polyglutamate(n) + L-Glutamate <=> ADP + Orthophosphate + THF-polyglutamate(n+1) (R04241, EC 6.3.2.17). Catalysed by dihydrofolate synthase / folylpolyglutamate synthase: HH214_16825.

The pathway described above: Folate biosynthesis - Mucilaginibacter robiniae
KEGG pathway mrob00790
Class: Metabolism > Metabolism of cofactors and vitamins
